Phosphatidylethanolamine biosynthesis in Dimorphilus gyrociliatus

Class: Phospholipid metabolism. Proteins placed by automatic annotation (unreviewed entries).

Sub-pathway: phosphatidylethanolamine from CDP-diacylglycerol
Step 2 of 2: phosphatidylserine decarboxylase (EC 4.1.1.65). Genes: DGYR_LOCUS2256 (A0A7I8VC61)
  a 1,2-diacyl-sn-glycero-3-phospho-L-serine + H(+) = a 1,2-diacyl-sn-glycero-3-phosphoethanolamine + CO2 [RHEA:20828]

Not placed at a step:
Other members. Genes: DGYR_LOCUS1256 (A0A7I8V6T8), DGYR_LOCUS3194 (A0A7I8VDC9), DGYR_LOCUS9743 (A0A7I8W2E2)
